Organism: Legionella geestiana. Proteins placed by automatic annotation (unreviewed entries).

Sub-pathway: N-formimidoyl-L-glutamate from L-histidine
Step 1 of 3: histidine ammonia-lyase (EC 4.3.1.3). Genes: hutH (Lgee_2248, A0A0W0TJS4)
  L-histidine = trans-urocanate + NH4(+) [RHEA:21232]
Step 2 of 3: urocanate hydratase (EC 4.2.1.49). Genes: hutU (Lgee_0970, A0A0W0TY46)
  4-imidazolone-5-propanoate = trans-urocanate + H2O [RHEA:13101]
Step 3 of 3: imidazolonepropionase (EC 3.5.2.7). Genes: hutI (Lgee_1208, A0A0W0TVU0)
  4-imidazolone-5-propanoate + H2O = N-formimidoyl-L-glutamate [RHEA:23660]

Sub-pathway: L-glutamate from N-formimidoyl-L-glutamate (hydrolase route)
Step 1 of 1: formimidoylglutamase (EC 3.5.3.8). Genes: hutG (Lgee_1210, A0A0W0TWC7)
  N-formimidoyl-L-glutamate + H2O = formamide + L-glutamate [RHEA:22492]

Pathway: L-histidine degradation into L-glutamate (amino-acid degradation) in Legionella geestiana.
